# Nicotinate and nicotinamide metabolism - Methanocella conradii
KEGG pathway mez00760
Organism: Methanocella conradii (Prokaryotes > Archaea > Methanobacteriota > Methanocella)
Derived from the reference map by orthology, which does not show that the pathway is active here.
Class: Metabolism > Metabolism of cofactors and vitamins

NAD biosynthesis, aspartate => quinolinate => NAD (module M00115, partly present)
1) L-Aspartate => Iminoaspartate. L-Aspartate + NAD+ <=> Iminoaspartate + NADH + H+ (R07410, EC 1.4.1.21). Catalysed by aspartate dehydrogenase: nadX (Mtc_1071). Alternatively: L-Aspartate + NADP+ <=> Iminoaspartate + NADPH + H+ (R07407, EC 1.4.1.21). Catalysed by aspartate dehydrogenase: nadX.
2) Iminoaspartate => Quinolinate. Quinolinate + 2 H2O + Orthophosphate <=> Iminoaspartate + Glycerone phosphate (R04292, EC 2.5.1.72). Catalysed by quinolinate synthase: nadA (Mtc_0010).
3) Quinolinate => Nicotinate D-ribonucleotide. Nicotinate D-ribonucleotide + Diphosphate + CO2 <=> Quinolinate + 5-Phospho-alpha-D-ribose 1-diphosphate (R03348, EC 2.4.2.19). Catalysed by nicotinate-nucleotide pyrophosphorylase (carboxylating): nadC (Mtc_1072).
4) Nicotinate D-ribonucleotide <=> Deamino-NAD+. ATP + Nicotinate D-ribonucleotide <=> Diphosphate + Deamino-NAD+ (R03005, EC 2.7.7.1). Catalysed by nicotinamide-nucleotide adenylyltransferase: nadR (Mtc_1265).
5) Deamino-NAD+ => NAD+. ATP + Deamino-NAD+ + Ammonia <=> AMP + Diphosphate + NAD+ (R00189, EC 6.3.1.5). Catalysed by NAD+ synthase: nadE-1 (Mtc_0174), nadE-2 (Mtc_1387).

Further reactions
  Nicotinate D-ribonucleotide => Nicotinate D-ribonucleoside. Nicotinate D-ribonucleotide + H2O <=> Nicotinate D-ribonucleoside + Orthophosphate (R03346, EC 3.1.3.5). Catalysed by 5'/3'-nucleotidase: surE (Mtc_1027).
  Nicotinamide D-ribonucleotide <=> NAD+. ATP + Nicotinamide D-ribonucleotide <=> Diphosphate + NAD+ (R00137, EC 2.7.7.1). Catalysed by nicotinamide-nucleotide adenylyltransferase: nadR.
  NAD+ => NADP+. ATP + NAD+ <=> ADP + NADP+ (R00104, EC 2.7.1.23). Catalysed by NAD+ kinase: ppnK (Mtc_1591).
  Nicotinamide D-ribonucleotide => Nicotinamide-beta-riboside. Nicotinamide D-ribonucleotide + H2O <=> Nicotinamide-beta-riboside + Orthophosphate (R02323, EC 3.1.3.5). Catalysed by 5'/3'-nucleotidase: surE.

Compounds on the reference map, across all species
NAD+; NADP+; Pyruvate; Succinate; L-Aspartate; Glycerone phosphate; Fumarate; Nicotinamide; Propanoate; Succinate semialdehyde; Nicotinate; 4-Aminobutanoate; Nicotinamide D-ribonucleotide; Nicotine; Deamino-NAD+; 2,3-Dimethylmaleate; 6-Hydroxynicotinate; (S)-6-Hydroxynicotine; 2,5-Dihydroxypyridine; Nicotinate D-ribonucleotide; 6-Hydroxypseudooxynicotine; Maleic acid; Maleamate; Methylitaconate; 1-Methylnicotinamide; 2-Methyleneglutarate; (R)-6-Hydroxynicotine; 2,6-Dihydroxypyridine; Nicotinamide-beta-riboside; 2,3,6-Trihydroxypyridine; (2R,3S)-2,3-Dimethylmalate; Quinolinate; 6-Oxo-1,4,5,6-tetrahydronicotinate; Nicotinurate; Iminoaspartate; Nicotinate D-ribonucleoside; N1-Methyl-2-pyridone-5-carboxamide; N1-Methyl-4-pyridone-5-carboxamide; 1-Methylpyrrolinium; 2,6-Dihydroxynicotinate; 2,6-Dihydroxypseudooxynicotine; 4-Methylaminobutyrate; 2,6-Dihydroxy-N-methylmyosmine; Blue pigment; 2-Formylglutarate; (R)-Nicotine; (S)-2-(Hydroxymethyl)glutarate; N-Formylmaleamic acid; 4-Oxo-1-(3-pyridyl)-1-butanone; 3-Succinoylpyridine; 6-Hydroxy-3-succinoylpyridine; Pseudooxynicotine; 3,3'-Bipyridine-2,2',5,5',6,6'-hexol; 5-(N-Methyl-4,5-dihydro-1H-pyrrol-2-yl)pyridin-2-ol; N-Methylmyosmine

Related pathways
  Citrate cycle (TCA cycle); Alanine, aspartate and glutamate metabolism; Tryptophan metabolism; Pyruvate metabolism; C5-Branched dibasic acid metabolism
